Organism: Cellvibrio mixtus. Proteins placed by automatic annotation (unreviewed entries).

Sub-pathway: CoA from (R)-pantothenate
Step 1 of 5: pantothenate kinase (EC 2.7.1.33). Genes: coaX (CBP51_07555, A0A266QAK6)
  (R)-pantothenate + ATP = (R)-4'-phosphopantothenate + ADP + H(+) [RHEA:16373]
Step 3 of 5: phosphopantothenoylcysteine decarboxylase (EC 4.1.1.36); phosphopantothenate--cysteine ligase (CTP) (EC 6.3.2.5). Genes: coaBC (CBP51_11840, A0A266QDA8)
  N-[(R)-4-phosphopantothenoyl]-L-cysteine + H(+) = (R)-4'-phosphopantetheine + CO2 [RHEA:16793]
  (R)-4'-phosphopantothenate + L-cysteine + CTP = N-[(R)-4-phosphopantothenoyl]-L-cysteine + CMP + diphosphate + H(+) [RHEA:19397]
Step 4 of 5: pantetheine-phosphate adenylyltransferase (EC 2.7.7.3). Genes: coaD (CBP51_11880, A0A266QCM0)
  (R)-4'-phosphopantetheine + ATP + H(+) = 3'-dephospho-CoA + diphosphate [RHEA:19801]
Step 5 of 5: dephospho-CoA kinase (EC 2.7.1.24). Genes: coaE (CBP51_19100, A0A266Q225)
  3'-dephospho-CoA + ATP = ADP + CoA + H(+) [RHEA:18245]

Pathway: coenzyme A biosynthesis (cofactor biosynthesis) in Cellvibrio mixtus.
